# Nicotinate and nicotinamide metabolism - Thiovibrio sp. Mzg5
KEGG pathway thiv00760
Organism: Thiovibrio sp. Mzg5
Projected from a reference pathway through KEGG orthologs, so not all of it need apply to this organism.
Only part of this genome's gene assignments is listed here.
Class: Metabolism > Metabolism of cofactors and vitamins

Reactions
- Deamino-NAD+ => NAD+. ATP + Deamino-NAD+ + L-Glutamine + H2O <=> AMP + Diphosphate + NAD+ + L-Glutamate (R00257, EC 6.3.5.1). Catalysed by NAD+ synthase (glutamine-hydrolysing): MDB5_01830.
